AGORA2 Comamonas testosteroni CNB 2: genome-scale metabolic model of Comamonas testosteroni CNB 2 (version 2.01)
AGORA2 reconstructs the metabolism of human-associated microbes: drafts from KBase/ModelSEED refined with the DEMETER pipeline (Heinken et al. 2023, PMID 36658342).

The model has 1698 reactions, 1495 metabolites and 1029 genes. Metabolites by compartment: cytosol 1177, extracellular space 159, periplasm 159.

Subsystems (reactions, genes):
- Transport, periplasmatic: 337, 0
- Glycerophospholipid metabolism: 179, 24
- Exchange/demand reaction: 175, 110
- Fatty acid synthesis: 130, 68
- Nucleotide interconversion: 64, 43
- Valine, leucine, and isoleucine metabolism: 35, 54
- Cell wall biosynthesis: 34, 24
- Vitamin B12 metabolism: 32, 33
- Folate metabolism: 31, 30
- Lipopolysaccharide biosynthesis: 30, 16
- Reactions with no subsystem: 30, 16
- Arginine and proline metabolism: 29, 44
- Glycolysis/gluconeogenesis: 24, 36
- Citric acid cycle: 23, 28
- Glyoxylate and dicarboxylate metabolism: 21, 29
- Methionine and cysteine metabolism: 21, 35
- Glycine, serine, alanine, and threonine metabolism: 21, 36
- Phenylalanine metabolism: 20, 35
- NAD metabolism: 19, 21
- Histidine metabolism: 19, 22
- Peptide metabolism: 18, 4
- Propanoate metabolism: 17, 49
- Biotin metabolism: 17, 9
- Terpenoid backbone biosynthesis: 17, 11
- Tryptophan metabolism: 15, 29
- Pyruvate metabolism: 15, 31
- Pyrimidine catabolism: 15, 15
- Lysine metabolism: 14, 16
- Vitamin B2 metabolism: 14, 17
- Ubiquinone and other terpenoid-quinone biosynthesis: 13, 14
- Vitamin B6 metabolism: 13, 21
- CoA synthesis: 12, 12
- Butanoate metabolism: 12, 29
- Pentose phosphate pathway: 12, 13
- Purine synthesis: 12, 12
- Thiamine metabolism: 12, 14
- Alanine and aspartate metabolism: 11, 25
- Glutamate metabolism: 11, 14
- Tyrosine metabolism: 10, 25
- Fatty acid oxidation: 10, 19
- Pyrimidine synthesis: 10, 20
- Urea cycle: 9, 12
- Aminosugar metabolism: 9, 10
- Drug metabolism: 9, 1
- Heme synthesis: 9, 9
- Purine catabolism: 8, 18
- Glutathione metabolism: 8, 10
- Pentose and glucuronate interconversions: 7, 13
- Sulfur metabolism: 7, 12
- Ascorbate and aldarate metabolism: 5, 7
- Beta-alanine metabolism: 5, 5
- Cholesterol metabolism: 5, 6
- Unassigned: 5, 5
- Benzoate degradation: 4, 6
- Galactose metabolism: 4, 6
- Fructose and mannose metabolism: 4, 5
- Nitrogen metabolism: 4, 2
- Nucleotide salvage pathway: 3, 4
- Naphthalene degradation: 3, 1
- Inositol phosphate metabolism: 3, 1
- ROS detoxification: 3, 10
- Polycyclic aromatic hydrocarbon degradation: 2, 1
- Aminobenzoate degradation: 2, 3
- Vitamin A metabolism: 2, 7
- Methane metabolism: 2, 1
- Starch and sucrose metabolism: 2, 2
- Nucleotide sugar metabolism: 2, 5
- tRNA Charging: 2, 2
- Tetrahydrobiopterin metabolism: 2, 2
- Miscellaneous: 2, 3
- Selenoamino acid metabolism: 2, 2
- Others: 2, 4
- Squalene and cholesterol synthesis: 1, 1
- Biosynthesis of siderophore group nonribosomal peptides: 1, 1
- Taurine and hypotaurine metabolism: 1, 1
- Aminophosphonate metabolism: 1, 1
- Oxidative phosphorylation: 1, 1
- Carbon fixation in photosynthetic organisms: 1, 1
- Steroid metabolism: 1, 1
- Bile acid synthesis: 1, 6

Biomass reaction biomass442: 0.0030965 10-Formyltetrahydrofolate + 0.0030965 2-Demethylmenaquinone 8 + 0.0030965 5-Methyltetrahydrofolate + 0.0030965 acyl carrier protein + 0.025011 Peptidoglycan polymer (n subunits) + 0.0030965 Adenosylcobalamin + 0.42793 L-alanine + 0.0030965 S-Adenosyl-L-methionine + 0.2467 L-arginine + 0.20083 L-asparagine + 0.20083 L-aspartate + 40.1102 ATP + 0.0030965 calcium(2+) + 0.0030965 Chloride + 0.010648 cardiolipin (tetraoctadecanoyl, n-C18:0) + 0.010648 cardiolipin (14-methyl-hexadecanoyl, anteiso-C17) + 0.010648 cardiolipin (15-methyl-hexadecanoyl, iso-C17) + 0.0030965 Coenzyme A + 0.0030965 Co2+ + 0.025011 core oligosaccharide lipid A + 0.084104 CTP + 0.0030965 Cu2+ + 0.076146 L-cysteine + 0.012343 dATP + 0.019694 dCTP + 0.019694 dGTP + DNA replication + 0.02504 dTDP-L-rhamnose + 0.012343 dTTP + 0.0030965 Flavin adenine dinucleotide oxidized + 0.0030965 Fe2+ + 0.0030965 Fe3+ + 0.21909 L-glutamine + 0.21909 L-glutamate + 0.50987 Glycine + 0.0030965 Reduced glutathione + 0.13541 GTP + 35.5403 Water + 0.079264 L-histidine + 0.2418 L-isoleucine + 0.0030965 potassium + 0.02504 KDO(2)-lipid IV(A) with laurate + 0.37539 L-leucine + 0.28544 L-lysine + 0.1278 L-methionine + 0.0030965 magnesium + 0.0030965 Mn2+ + 0.0030965 Menaquinone 8 + 0.0030965 Nicotinamide adenine dinucleotide + 0.0030965 Nicotinamide adenine dinucleotide phosphate + 0.010648 phosphatidylethanolamine (dioctadecanoyl, n-C18:0) + 0.010648 Phosphatidylethanolamine (14-methyl-hexadecanoyl, anteiso-C17) + 0.010648 Phosphatidylethanolamine (15-methyl-hexadecanoyl, iso-C17) + 0.010648 Phosphatidylglycerol (dioctadecanoyl, n-C18:0) + 0.010648 Phosphatidylglycerol (14-methyl-hexadecanoyl, anteiso-C17) + 0.010648 Phosphatidylglycerol (15-methyl-hexadecanoyl, iso-C17) + 0.15452 L-phenylalanine + 0.0030965 Protoheme + 0.18435 L-proline + Protein biosynthesis + 0.0030965 Putrescine + 0.0030965 Pyridoxal 5-phosphate + 0.0030965 Ubiquinone-8 + 0.0030965 Riboflavin + RNA transcription + 0.17946 L-serine + 0.0030965 Siroheme + 0.0030965 sulfate + 0.0030965 Spermidine + 0.0030965 5,6,7,8-Tetrahydrofolate + 0.0030965 Thiamine diphosphate + 0.21107 L-threonine + 0.047202 L-tryptophan + 0.12068 L-tyrosine + 0.025011 Undecaprenyl diphosphate + 0.090832 UTP + 0.35223 L-valine + 0.0030965 Zinc => 0.025011 Peptidoglycan polymer (n-1 subunits) + 40 ADP + 0.0030965 apoprotein + Produced biomass + 0.0030965 Cobinamide + 0.0030965 5,6-Dimethylbenzimidazole + 40 proton + 39.9969 hydrogenphosphate + 0.48459 Diphosphate